Organism: Eucalyptus grandis
Source: MapMan bin assignment (PLAZA 5.0)

Genes assigned to this bin (2):
- LOC104454222 (dolichyl-diphosphooligosaccharide--protein glycosyltransferase subunit 1B)
- LOC104448949 (dolichyl-diphosphooligosaccharide--protein glycosyltransferase subunit 1A)

MapMan bin: Protein modification > glycosylation > N-linked glycosylation > oligosaccharyl transferase (OST) complex > component OST1
Identifier: 18.1.1.5.1
Parent bin: Protein modification > glycosylation > N-linked glycosylation > oligosaccharyl transferase (OST) complex
